Pathway: Citrate cycle (TCA cycle) - Aliiphycobium algicola
KEGG pathway aalc00020
Organism: Aliiphycobium algicola (Prokaryotes > Bacteria > Alphaproteobacteria > Aliiphycobium)
The steps and any description are KEGG's general ones. This genome's genes are matched to them by orthology.
Only part of this genome's gene assignments is listed here.
Class: Metabolism > Carbohydrate metabolism

The citrate cycle (TCA cycle, Krebs cycle) is an important aerobic pathway for the final steps of the oxidation of carbohydrates and fatty acids. The cycle starts with acetyl-CoA, the activated form of acetate, derived from glycolysis and pyruvate oxidation for carbohydrates and from beta oxidation of fatty acids. The two-carbon acetyl group in acetyl-CoA is transferred to the four-carbon compound of oxaloacetate to form the six-carbon compound of citrate. In a series of reactions two carbons in citrate are oxidized to CO2 and the reaction pathway supplies NADH for use in the oxidative phosphorylation and other metabolic processes. The pathway also supplies important precursor metabolites including 2-oxoglutarate. At the end of the cycle the remaining four-carbon part is transformed back to oxaloacetate. According to the genome sequence data, many organisms seem to lack genes for the full cycle, but contain genes for specific segments.

Reactions:
  Enzyme N6-(dihydrolipoyl)lysine <=> Enzyme N6-(lipoyl)lysine. Enzyme N6-(dihydrolipoyl)lysine + NAD+ <=> Enzyme N6-(lipoyl)lysine + NADH + H+ (R07618, EC 1.8.1.4). Catalysed by dihydrolipoyl dehydrogenase: lpdA (U5922_008120).
  Succinyl-CoA <=> Succinate. ATP + Succinate + CoA <=> ADP + Orthophosphate + Succinyl-CoA (R00405, EC 6.2.1.5). Catalysed by succinyl-CoA synthetase alpha subunit: sucD (U5922_002420); succinyl-CoA synthetase beta subunit: sucC (U5922_002430).
  Fumarate <=> (S)-Malate. (S)-Malate <=> Fumarate + H2O (R01082, EC 4.2.1.2). Catalysed by fumarate hydratase, class II: fumC (U5922_008030).
